GMP biosynthesis in Hapsidospora chrysogenum ATCC 11550

Class: Purine metabolism. Proteins placed by automatic annotation (unreviewed entries).

Other members. Genes: ACRE_073660 (A0A086SXS0)
